# Amino acid metabolism > degradation > gamma-aminobutyrate (GABA)

Organism: Lonicera japonica
Source: MapMan bin assignment (PLAZA 5.0)

Amino acid metabolism > degradation > gamma-aminobutyrate (GABA) > gamma-aminobutyric acid pyruvate transaminase (3):
- Lj1C1040T2
- Lj7C139T4
- Lj7C141T9

Amino acid metabolism > degradation > gamma-aminobutyrate (GABA) > gamma-hydroxybutyrate formation (2):
Lj5A43T68 Lj1C108T10

Identifier: 4.2.2
Parent bin: Amino acid metabolism > degradation
Child terms with annotated genes: Amino acid metabolism > degradation > gamma-aminobutyrate (GABA) > gamma-aminobutyric acid pyruvate transaminase (3); Amino acid metabolism > degradation > gamma-aminobutyrate (GABA) > gamma-hydroxybutyrate formation (2)
